ecModel_batch_improved (Yeast-Species-GEMs, ec_Zygosaccharomyces_rouxii_GEM): Biosynthesis of secondary metabolites (part 1 of 6)
Organism: Zygosaccharomyces rouxii
869 reactions and 245 genes.

1. 2-dehydropantoate 2-reductase (r_0019), EC 1.1.1.169
   2-dehydropantoate + H+ + NADPH -> (R)-pantoate + NADP(+)  (cytoplasm)
   Genes: C5DU61_ZYGRC

2. pantothenate synthase (arm) (arm_r_0843)
   (R)-pantoate + ATP + beta-alanine -> pmet_r_0843  (cytoplasm)
   Genes: C5DNV5_ZYGRC or C5DWI8_ZYGRC or C5DVS6_ZYGRC or C5E400_ZYGRC

3. pantothenate synthase (No1) (r_0843No1)
   pmet_r_0843 + 4.1459e-08 prot_C5DNV5 -> (R)-pantothenate + AMP + diphosphate + H+  (cytoplasm)
   Genes: C5DNV5_ZYGRC

4. pantothenate synthase (No2) (r_0843No2)
   pmet_r_0843 + 4.6296e-05 prot_C5DWI8 -> (R)-pantothenate + AMP + diphosphate + H+  (cytoplasm)
   Genes: C5DWI8_ZYGRC

5. pantothenate synthase (No3) (r_0843No3)
   pmet_r_0843 + 4.1459e-08 prot_C5DVS6 -> (R)-pantothenate + AMP + diphosphate + H+  (cytoplasm)
   Genes: C5DVS6_ZYGRC

6. pantothenate synthase (No4) (r_0843No4)
   pmet_r_0843 + 4.1459e-08 prot_C5E400 -> (R)-pantothenate + AMP + diphosphate + H+  (cytoplasm)
   Genes: C5E400_ZYGRC

7. aldehyde dehydrogenase (acetaldehyde, NADP) (r_0173), EC 1.2.1.4
   acetaldehyde + H2O + NADP(+) -> acetate + 2 H+ + NADPH  (cytoplasm)
   Genes: C5DSI8_ZYGRC or C5DTH7_ZYGRC

8. acetyl-CoA synthetase (arm) (arm_r_0112)
   acetate + ATP + CoA -> pmet_r_0112  (cytoplasm)
   Genes: C5DSJ7_ZYGRC or C5DYN3_ZYGRC

9. acetyl-CoA synthetase (No1) (r_0112No1)
   pmet_r_0112 + 4.1708e-06 prot_C5DSJ7 -> acetyl-CoA + AMP + diphosphate  (cytoplasm)
   Genes: C5DSJ7_ZYGRC

10. 2-isopropylmalate synthase (r_0024), EC 2.3.3.13
   3-methyl-2-oxobutanoate + acetyl-CoA + H2O -> 2-isopropylmalate + CoA + H+  (cytoplasm)
   Genes: C5DRM6_ZYGRC or ZYRO0C05324g [C5DT42_ZYGRC]

11. 2-isopropylmalate hydratase (reversible) (No1) (r_0023_REVNo1)
   2-isopropylmalate + 2.9965e-05 prot_C5E063 -> 2-isopropylmaleic acid + H2O  (cytoplasm)
   Genes: C5E063_ZYGRC

12. 2-isopropylmalate hydratase (No1) (r_0023No1)
   2-isopropylmaleic acid + H2O + 2.9965e-05 prot_C5E063 -> 2-isopropylmalate  (cytoplasm)
   Genes: C5E063_ZYGRC

13. 3-isopropylmalate dehydratase (reversible) (No1) (r_0060_REVNo1)
   2-isopropylmaleic acid + H2O + 2.9965e-05 prot_C5E063 -> (2R,3S)-3-isopropylmalate  (cytoplasm)
   Genes: C5E063_ZYGRC

14. 3-isopropylmalate dehydratase (No1) (r_0060No1)
   (2R,3S)-3-isopropylmalate + 2.9965e-05 prot_C5E063 -> 2-isopropylmaleic acid + H2O  (cytoplasm)
   Genes: C5E063_ZYGRC

15. 3-isopropylmalate dehydrogenase (No1) (r_0061No1)
   (2R,3S)-3-isopropylmalate + NAD + 3.0694e-05 prot_Q96WI0 -> (2S)-2-isopropyl-3-oxosuccinate + H+ + NADH  (cytoplasm)
   Genes: LEU3 [LEU3_ZYGRC]

16. 2-oxo-4-methyl-3-carboxypentanoate decarboxylation (No1) (r_0029No1)
   (2S)-2-isopropyl-3-oxosuccinate + H+ + 2.2474e-07 prot_C5E1Q1 -> 4-methyl-2-oxopentanoate + CO2  (cytoplasm)
   Genes: C5E1Q1_ZYGRC

17. 4-methyl-2-oxopentanoate decarboxylase (r_0072), EC 4.1.1.-
   4-methyl-2-oxopentanoate + H+ -> 3-methylbutanal + CO2  (cytoplasm)
   Genes: C5DQ40_ZYGRC or C5DX22_ZYGRC

18. aldehyde dehydrogenase (isoamyl alcohol, NADP) (r_0181), EC 1.1.1.2
   3-methylbutanal + H+ + NADPH -> isoamylol + NADP(+)  (cytoplasm)
   Genes: ZYRO0G10318g [C5E073_ZYGRC]

19. aldehyde dehydrogenase (indole-3-acetaldehyde, NADP) (r_0177), EC 1.2.1.4
   H2O + indol-3-ylacetaldehyde + NADP(+) -> 2 H+ + indole-3-acetate + NADPH  (cytoplasm)
   Genes: C5DSI8_ZYGRC or C5DTH7_ZYGRC

20. glucose 6-phosphate dehydrogenase (No1) (r_0466No1)
   D-glucose 6-phosphate + NADP(+) + 4.8648e-07 prot_C5DYT8 -> 6-O-phosphono-D-glucono-1,5-lactone + H+ + NADPH  (cytoplasm)
   Genes: C5DYT8_ZYGRC

21. 6-phosphogluconolactonase (r_0091), EC 3.1.1.31
   6-O-phosphono-D-glucono-1,5-lactone + H2O -> 6-phospho-D-gluconate + H+  (cytoplasm)
   Genes: ZYRO0C11484g [C5DTU9_ZYGRC]

22. phosphogluconate dehydrogenase (No1) (r_0889No1)
   6-phospho-D-gluconate + NADP(+) + 3.8052e-06 prot_C5DVM4 -> CO2 + D-ribulose 5-phosphate + NADPH  (cytoplasm)
   Genes: ZYRO0D07876g [C5DVM4_ZYGRC]

23. ribose-5-phosphate isomerase (r_0982), EC 5.3.1.6
   D-ribulose 5-phosphate -> ribose-5-phosphate  (cytoplasm)
   Genes: C5E421_ZYGRC

24. phosphoribosylpyrophosphate synthetase (r_0916), EC 2.7.6.1
   ATP + ribose-5-phosphate -> AMP + H+ + PRPP  (cytoplasm)
   Genes: (C5DS15_ZYGRC and ZYRO0B03322g [C5DQV6_ZYGRC]) or (C5DS15_ZYGRC and C5DQQ9_ZYGRC) or (ZYRO0B03322g [C5DQV6_ZYGRC] and C5DR16_ZYGRC)

25. anthranilate phosphoribosyltransferase (r_0202), EC 2.4.2.18
   anthranilate + PRPP -> diphosphate + N-(5-phospho-beta-D-ribosyl)anthranilate  (cytoplasm)
   Genes: C5DY18_ZYGRC

26. phosphoribosylanthranilate isomerase (r_0913), EC 5.3.1.24
   N-(5-phospho-beta-D-ribosyl)anthranilate -> 1-(2-carboxyphenylamino)-1-deoxy-D-ribulose 5-phosphate  (cytoplasm)
   Genes: C5DPN7_ZYGRC

27. indole-3-glycerol-phosphate synthase (r_0566), EC 4.1.1.48, 4.1.3.27
   1-(2-carboxyphenylamino)-1-deoxy-D-ribulose 5-phosphate + H+ -> 1-C-(indol-3-yl)glycerol 3-phosphate + CO2 + H2O  (cytoplasm)
   Genes: C5DZ89_ZYGRC

28. tryptophan synthase (indoleglycerol phosphate) (No1) (r_1055No1)
   1-C-(indol-3-yl)glycerol 3-phosphate + L-serine + 0.012456 prot_C5E048 -> glyceraldehyde 3-phosphate + H2O + L-tryptophan  (cytoplasm)
   Genes: C5E048_ZYGRC

29. transketolase 1 (reversible) (r_1049_REV), EC 2.2.1.1
   glyceraldehyde 3-phosphate + sedoheptulose 7-phosphate -> D-xylulose 5-phosphate + ribose-5-phosphate  (cytoplasm)
   Genes: ZYRO0C16632g [C5DUG8_ZYGRC]

30. transketolase 1 (r_1049), EC 2.2.1.1
   D-xylulose 5-phosphate + ribose-5-phosphate -> glyceraldehyde 3-phosphate + sedoheptulose 7-phosphate  (cytoplasm)
   Genes: ZYRO0C16632g [C5DUG8_ZYGRC]

31. transketolase 2 (reversible) (r_1050_REV), EC 2.2.1.1
   D-fructose 6-phosphate + glyceraldehyde 3-phosphate -> D-erythrose 4-phosphate + D-xylulose 5-phosphate  (cytoplasm)
   Genes: ZYRO0C16632g [C5DUG8_ZYGRC]

32. transketolase 2 (r_1050), EC 2.2.1.1
   D-erythrose 4-phosphate + D-xylulose 5-phosphate -> D-fructose 6-phosphate + glyceraldehyde 3-phosphate  (cytoplasm)
   Genes: ZYRO0C16632g [C5DUG8_ZYGRC]

33. phosphofructokinase (arm) (arm_r_0886)
   ATP + D-fructose 6-phosphate -> pmet_r_0886  (cytoplasm)
   Genes: C5DRF9_ZYGRC or C5DVS9_ZYGRC

34. phosphofructokinase (No1) (r_0886No1)
   pmet_r_0886 + 7.7809e-07 prot_C5DRF9 -> ADP + D-fructose 1,6-bisphosphate + H+  (cytoplasm)
   Genes: C5DRF9_ZYGRC

35. fructose-bisphosphatase (r_0449), EC 3.1.3.11
   D-fructose 1,6-bisphosphate + H2O -> D-fructose 6-phosphate + phosphate  (cytoplasm)
   Genes: C5DRC2_ZYGRC

36. glucose-6-phosphate isomerase (reversible) (No1) (r_0467_REVNo1)
   D-fructose 6-phosphate + 4.2735e-07 prot_C5DP01 -> D-glucose 6-phosphate  (cytoplasm)
   Genes: C5DP01_ZYGRC

37. phosphoglucomutase (r_0888), EC 5.4.2.2
   D-glucose 6-phosphate -> D-glucose 1-phosphate  (cytoplasm)
   Genes: C5DZ94_ZYGRC

38. phosphoglucomutase (reversible) (r_0888_REV), EC 5.4.2.2
   D-glucose 1-phosphate -> D-glucose 6-phosphate  (cytoplasm)
   Genes: C5DZ94_ZYGRC

39. glucose-6-phosphate isomerase (No1) (r_0467No1)
   D-glucose 6-phosphate + 2.7778e-07 prot_C5DP01 -> D-fructose 6-phosphate  (cytoplasm)
   Genes: C5DP01_ZYGRC

40. mannose-6-phosphate isomerase (reversible) (No1) (r_0723_REVNo1)
   D-fructose 6-phosphate + 1.9701e-06 prot_C5DVU6 -> D-mannose 6-phosphate  (cytoplasm)
   Genes: C5DVU6_ZYGRC

41. mannose-6-phosphate isomerase (No1) (r_0723No1)
   D-mannose 6-phosphate + 1.3889e-05 prot_C5DVU6 -> D-fructose 6-phosphate  (cytoplasm)
   Genes: C5DVU6_ZYGRC

42. transaldolase (reversible) (No1) (r_1048_REVNo1)
   D-erythrose 4-phosphate + D-fructose 6-phosphate + 1.213e-05 prot_C5DNZ5 -> glyceraldehyde 3-phosphate + sedoheptulose 7-phosphate  (cytoplasm)
   Genes: ZYRO0A12914g [C5DNZ5_ZYGRC]

43. glyceraldehyde-3-phosphate dehydrogenase (No1) (r_0486No1)
   glyceraldehyde 3-phosphate + NAD + phosphate + 9.5785e-06 prot_C5E0E4 -> 1,3-bisphospho-D-glycerate + H+ + NADH  (cytoplasm)
   Genes: C5E0E4_ZYGRC

44. diphosphoglyceromutase (No1) (r_0356No1)
   1,3-bisphospho-D-glycerate + 5.2411e-07 prot_C5DTS1 -> 2,3-bisphospho-D-glyceric acid + H+  (cytoplasm)
   Genes: C5DTS1_ZYGRC

45. diphosphoglyceromutase (reversible) (No1) (r_0356_REVNo1)
   2,3-bisphospho-D-glyceric acid + H+ + 5.2411e-07 prot_C5DTS1 -> 1,3-bisphospho-D-glycerate  (cytoplasm)
   Genes: C5DTS1_ZYGRC

46. phosphoglycerate kinase (No1) (r_0892No1)
   1,3-bisphospho-D-glycerate + ADP + 2.8842e-07 prot_C5E496 -> 3-phosphonato-D-glycerate(3-) + ATP  (cytoplasm)
   Genes: C5E496_ZYGRC

47. phosphoglycerate mutase (arm) (arm_r_0893)
   3-phosphonato-D-glycerate(3-) -> pmet_r_0893  (cytoplasm)
   Genes: ZYRO0A05896g [C5DPT2_ZYGRC] or C5DTS1_ZYGRC

48. phosphoglycerate mutase (No1) (r_0893No1)
   pmet_r_0893 + 5.2411e-07 prot_C5DPT2 -> 2-phospho-D-glyceric acid  (cytoplasm)
   Genes: ZYRO0A05896g [C5DPT2_ZYGRC]

49. enolase (r_0366), EC 4.2.1.11
   2-phospho-D-glyceric acid -> H2O + phosphoenolpyruvate  (cytoplasm)
   Genes: C5DTW4_ZYGRC

50. enolase (reversible) (r_0366_REV), EC 4.2.1.11
   H2O + phosphoenolpyruvate -> 2-phospho-D-glyceric acid  (cytoplasm)
   Genes: C5DTW4_ZYGRC

51. phosphoglycerate mutase (reversible) (arm) (arm_r_0893_REV)
   2-phospho-D-glyceric acid -> pmet_r_0893_REV  (cytoplasm)
   Genes: ZYRO0A05896g [C5DPT2_ZYGRC] or C5DTS1_ZYGRC

52. phosphoglycerate mutase (reversible) (No1) (r_0893_REVNo1)
   5.2411e-07 prot_C5DPT2 + pmet_r_0893_REV -> 3-phosphonato-D-glycerate(3-)  (cytoplasm)
   Genes: ZYRO0A05896g [C5DPT2_ZYGRC]

53. phosphoglycerate kinase (reversible) (No1) (r_0892_REVNo1)
   3-phosphonato-D-glycerate(3-) + ATP + 7.8468e-07 prot_C5E496 -> 1,3-bisphospho-D-glycerate + ADP  (cytoplasm)
   Genes: C5E496_ZYGRC

54. glyceraldehyde-3-phosphate dehydrogenase (reversible) (No1) (r_0486_REVNo1)
   1,3-bisphospho-D-glycerate + H+ + NADH + 3.7742e-06 prot_C5E0E4 -> glyceraldehyde 3-phosphate + NAD + phosphate  (cytoplasm)
   Genes: C5E0E4_ZYGRC

55. transaldolase (No1) (r_1048No1)
   glyceraldehyde 3-phosphate + sedoheptulose 7-phosphate + 1.213e-05 prot_C5DNZ5 -> D-erythrose 4-phosphate + D-fructose 6-phosphate  (cytoplasm)
   Genes: ZYRO0A12914g [C5DNZ5_ZYGRC]

56. 3-deoxy-D-arabino-heptulosonate 7-phosphate synthetase (No1) (r_0042No1)
   D-erythrose 4-phosphate + H2O + phosphoenolpyruvate + 2.3742e-05 prot_C5DX11 -> 7-phospho-2-dehydro-3-deoxy-D-arabino-heptonic acid + phosphate  (cytoplasm)
   Genes: C5DX11_ZYGRC

57. 3-dehydroquinate synthase (No1) (r_0040No1)
   7-phospho-2-dehydro-3-deoxy-D-arabino-heptonic acid + 2.2222e-06 prot_C5DVG6 -> 3-dehydroquinate + phosphate  (cytoplasm)
   Genes: ARO1 [ARO1_ZYGRC]

58. 3-dehydroquinate dehydratase (No1) (r_0039No1)
   3-dehydroquinate + 2.2222e-06 prot_C5DVG6 -> 3-dehydroshikimate + H2O  (cytoplasm)
   Genes: ARO1 [ARO1_ZYGRC]

59. shikimate dehydrogenase (No1) (r_0996No1)
   3-dehydroshikimate + H+ + NADPH + 2.898e-06 prot_C5DVG6 -> NADP(+) + shikimate  (cytoplasm)
   Genes: ARO1 [ARO1_ZYGRC]

60. isocitrate dehydrogenase (NADP) (arm) (arm_r_0659)
   isocitrate + NADP(+) -> pmet_r_0659  (cytoplasm)
   Genes: ZYRO0E05016g [C5E4D4_ZYGRC] or C5DRZ2_ZYGRC

61. isocitrate dehydrogenase (NADP) (No1) (r_0659No1)
   pmet_r_0659 + 4.7646e-06 prot_C5E4D4 -> 2-oxoglutarate + CO2 + NADPH  (cytoplasm)
   Genes: ZYRO0E05016g [C5E4D4_ZYGRC]

62. glutamate synthase (NADH2) (r_0472), EC 1.4.1.14
   2-oxoglutarate + H+ + L-glutamine + NADH -> 2 L-glutamate + NAD  (cytoplasm)
   Genes: C5DQS4_ZYGRC

63. 2-aminoadipate transaminase (r_0018), EC 2.6.1.39, 2.6.1.57, 2.6.1.7
   2-oxoadipic acid + L-glutamate -> 2-oxoglutarate + L-2-aminoadipate  (cytoplasm)
   Genes: ZYRO0B11088g [C5DRT1_ZYGRC] or C5DT73_ZYGRC or C5E1F8_ZYGRC

64. phenylalanine transaminase (r_0851), EC 2.6.1.39, 2.6.1.57
   2-oxoglutarate + L-phenylalanine -> keto-phenylpyruvate + L-glutamate  (cytoplasm)
   Genes: C5DT73_ZYGRC

65. tryptophan transaminase (r_2118), EC 2.6.1.57, 2.6.1.7
   keto-phenylpyruvate + L-tryptophan -> indole-3-pyruvate + L-phenylalanine  (cytoplasm)
   Genes: C5DZL2_ZYGRC

66. indole-3-pyruvate decarboxylase (r_0567), EC 4.1.1.-, 4.1.1.1, 4.1.1.43, 4.1.1.74
   H+ + indole-3-pyruvate -> CO2 + indol-3-ylacetaldehyde  (cytoplasm)
   Genes: C5DQ40_ZYGRC or C5DX22_ZYGRC

67. aldehyde dehydrogenase (tryptophol, NAD) (arm) (arm_r_0186)
   H+ + indol-3-ylacetaldehyde + NADH -> pmet_r_0186  (cytoplasm)
   Genes: ZYRO0C12562g [C5DTZ6_ZYGRC] or ZYRO0G03410g [C5DZD3_ZYGRC] or ZYRO0C12562g [C5DTZ6_ZYGRC] or C5DYB4_ZYGRC

68. aldehyde dehydrogenase (tryptophol, NAD) (No1) (r_0186No1)
   8.0515e-06 prot_C5DTZ6 + pmet_r_0186 -> NAD + tryptophol  (cytoplasm)
   Genes: ZYRO0C12562g [C5DTZ6_ZYGRC]

69. aldehyde dehydrogenase (tryptophol, NAD) (No2) (r_0186No2)
   8.0515e-06 prot_C5DZD3 + pmet_r_0186 -> NAD + tryptophol  (cytoplasm)
   Genes: ZYRO0G03410g [C5DZD3_ZYGRC]

70. aldehyde dehydrogenase (tryptophol, NAD) (No3) (r_0186No3)
   8.0515e-06 prot_C5DYB4 + pmet_r_0186 -> NAD + tryptophol  (cytoplasm)
   Genes: ZYRO0C12562g [C5DTZ6_ZYGRC]

71. phenylalanine transaminase (r_2117), EC 2.6.1.57, 2.6.1.7
   L-phenylalanine + pyruvate -> keto-phenylpyruvate + L-alanine  (cytoplasm)
   Genes: C5DZL2_ZYGRC

72. phenylalanine transaminase (reversible) (r_0851_REV), EC 2.6.1.39, 2.6.1.57
   keto-phenylpyruvate + L-glutamate -> 2-oxoglutarate + L-phenylalanine  (cytoplasm)
   Genes: C5DT73_ZYGRC

73. tryptophan transaminase (r_1056), EC 2.6.1.39, 2.6.1.57
   2-oxoglutarate + L-tryptophan -> indole-3-pyruvate + L-glutamate  (cytoplasm)
   Genes: C5DT73_ZYGRC

74. glutamyl-tRNA synthetase (r_0479), EC 6.1.1.17
   ATP + L-glutamate + tRNA(Glu) -> AMP + diphosphate + Glu-tRNA(Glu)  (cytoplasm)
   Genes: C5E4X8_ZYGRC

75. histidinol-phosphate transaminase (r_0538), EC 2.6.1.9
   3-(imidazol-4-yl)-2-oxopropyl dihydrogen phosphate + L-glutamate -> 2-oxoglutarate + L-histidinol phosphate  (cytoplasm)
   Genes: C5DPA3_ZYGRC

76. 2-aminoadipate transaminase (reversible) (r_0018_REV), EC 2.6.1.39, 2.6.1.57, 2.6.1.7
   2-oxoglutarate + L-2-aminoadipate -> 2-oxoadipic acid + L-glutamate  (cytoplasm)
   Genes: ZYRO0B11088g [C5DRT1_ZYGRC] or C5DT73_ZYGRC or C5E1F8_ZYGRC

77. saccharopine dehydrogenase (NADP, L-glutamate forming) (r_0989), EC 1.5.1.10
   H+ + L-allysine + L-glutamate + NADPH -> H2O + L-saccharopine + NADP(+)  (cytoplasm)
   Genes: C5DWU2_ZYGRC

78. saccharopine dehydrogenase (NAD, L-lysine forming) (No1) (r_0988No1)
   H2O + L-saccharopine + NAD + 1.4775e-05 prot_C5DUQ8 -> 2-oxoglutarate + H+ + L-lysine + NADH  (cytoplasm)
   Genes: C5DUQ8_ZYGRC

79. tyrosine transaminase (reversible) (r_1063_REV), EC 2.6.1.39, 2.6.1.57
   2-oxoglutarate + L-tyrosine -> 3-(4-hydroxyphenyl)pyruvate + L-glutamate  (cytoplasm)
   Genes: C5DT73_ZYGRC

80. tyrosine transaminase (r_1063), EC 2.6.1.39, 2.6.1.57
   3-(4-hydroxyphenyl)pyruvate + L-glutamate -> 2-oxoglutarate + L-tyrosine  (cytoplasm)
   Genes: C5DT73_ZYGRC

81. aspartate transaminase (arm) (arm_r_0216)
   2-oxoglutarate + L-aspartate -> pmet_r_0216  (cytoplasm)
   Genes: C5DRL3_ZYGRC or C5DZC7_ZYGRC

82. aspartate transaminase (No1) (r_0216No1)
   pmet_r_0216 + 8.6266e-07 prot_C5DRL3 -> L-glutamate + oxaloacetate  (cytoplasm)
   Genes: C5DRL3_ZYGRC

83. glutamate decarboxylase (No1) (r_0469No1)
   H+ + L-glutamate + 3.6075e-05 prot_C5DYG4 -> CO2 + gamma-aminobutyrate  (cytoplasm)
   Genes: C5DYG4_ZYGRC

84. aspartate transaminase (reversible) (arm) (arm_r_0216_REV)
   L-glutamate + oxaloacetate -> pmet_r_0216_REV  (cytoplasm)
   Genes: C5DRL3_ZYGRC or C5DZC7_ZYGRC

85. aspartate transaminase (reversible) (No1) (r_0216_REVNo1)
   4.8393e-07 prot_C5DRL3 + pmet_r_0216_REV -> 2-oxoglutarate + L-aspartate  (cytoplasm)
   Genes: C5DRL3_ZYGRC

86. isoleucine transaminase (No1) (r_0663No1)
   2-oxoglutarate + L-isoleucine + 2.584e-07 prot_C5E1Q1 -> (S)-3-methyl-2-oxopentanoate + L-glutamate  (cytoplasm)
   Genes: C5E1Q1_ZYGRC

87. 3-methyl-2-oxopentanoate decarboxylase (r_0064), EC 4.1.1.-, 4.1.1.1, 4.1.1.43, 4.1.1.74
   (S)-3-methyl-2-oxopentanoate + H+ -> 2-methylbutanal + CO2  (cytoplasm)
   Genes: C5DQ40_ZYGRC or C5DX22_ZYGRC

88. aldehyde dehydrogenase (2-methylbutanol, NADP) (r_0168), EC 1.1.1.-, 1.1.1.2
   2-methylbutanal + H+ + NADPH -> 2-methylbutanol + NADP(+)  (cytoplasm)
   Genes: ZYRO0G10318g [C5E073_ZYGRC] or ZYRO0F10032g [C5DY39_ZYGRC]

89. prephenate dehydrogenase (NADP) (No1) (r_0939No1)
   NADP(+) + prephenate + 1.0562e-05 prot_C5DQC5 -> 3-(4-hydroxyphenyl)pyruvate + CO2 + NADPH  (cytoplasm)
   Genes: C5DQC5_ZYGRC

90. tyrosine transaminase (r_2119), EC 2.6.1.57, 2.6.1.7
   3-(4-hydroxyphenyl)pyruvate + L-alanine -> L-tyrosine + pyruvate  (cytoplasm)
   Genes: C5DZL2_ZYGRC

91. tyrosine transaminase (reversible) (r_2119_REV), EC 2.6.1.57, 2.6.1.7
   L-tyrosine + pyruvate -> 3-(4-hydroxyphenyl)pyruvate + L-alanine  (cytoplasm)
   Genes: C5DZL2_ZYGRC

92. alanine glyoxylate aminotransferase (r_0156), EC 2.6.1.44
   glyoxylate + L-alanine -> L-glycine + pyruvate  (cytoplasm)
   Genes: C5DX89_ZYGRC

93. phosphoribosylglycinamidine synthetase (r_0914), EC 6.3.3.1, 6.3.4.13
   5-phosphoribosylamine + ATP + L-glycine -> 5-phospho-ribosyl-glycineamide + ADP + H+ + phosphate  (cytoplasm)
   Genes: C5E4W6_ZYGRC

94. glycinamide ribotide transformylase (r_0499), EC 2.1.2.2
   10-formyl-THF + 5-phospho-ribosyl-glycineamide -> 5'-phosphoribosyl-N-formylglycineamide + H+ + THF  (cytoplasm)
   Genes: C5DW56_ZYGRC

95. 5'-phosphoribosylformyl glycinamidine synthetase (r_0079), EC 6.3.5.3
   5'-phosphoribosyl-N-formylglycineamide + ATP + H2O + L-glutamine -> 5'-phosphoribosyl-N-formylglycineamidine + ADP + H+ + L-glutamate + phosphate  (cytoplasm)
   Genes: C5DRE1_ZYGRC

96. phopshoribosylaminoimidazole synthetase (r_0855), EC 6.3.3.1, 6.3.4.13
   5'-phosphoribosyl-N-formylglycineamidine + ATP -> 5'-phosphoribosyl-5-aminoimidazole + ADP + 2 H+ + phosphate  (cytoplasm)
   Genes: C5E4W6_ZYGRC

97. phosphoribosylaminoimidazole-carboxylase (r_0911), EC 4.1.1.21
   5'-phosphoribosyl-5-aminoimidazole + ATP + CO2 + H2O -> ADP + H+ + phosphate + phosphoribosyl-carboxy-aminoimidazole  (cytoplasm)
   Genes: C5DZH3_ZYGRC

98. phosphoribosyl amino imidazolesuccinocarbozamide synthetase (r_0908), EC 6.3.2.6
   ATP + L-aspartate + phosphoribosyl-carboxy-aminoimidazole -> 5'-phosphoribosyl-4-(N-succinocarboxamide)-5-aminoimidazole + ADP + H+ + phosphate  (cytoplasm)
   Genes: C5DPQ1_ZYGRC

99. adenylosuccinate lyase (AICAR) (No1) (r_0151No1)
   5'-phosphoribosyl-4-(N-succinocarboxamide)-5-aminoimidazole + 0.00015964 prot_C5DRF1 -> AICAR + fumarate  (cytoplasm)
   Genes: C5DRF1_ZYGRC

100. phosphoribosylaminoimidazolecarboxamide formyltransferase (r_0912), EC 2.1.2.3, 3.5.4.10
   10-formyl-THF + AICAR -> phosphoribosyl-formamido-carboxamide + THF  (cytoplasm)
   Genes: C5DQ70_ZYGRC

101. inosine monophosphate cyclohydrolase (r_0570), EC 2.1.2.3, 3.5.4.10
   phosphoribosyl-formamido-carboxamide -> H2O + IMP  (cytoplasm)
   Genes: C5DQ70_ZYGRC

102. inosine monophosphate cyclohydrolase (reversible) (r_0570_REV), EC 2.1.2.3, 3.5.4.10
   H2O + IMP -> phosphoribosyl-formamido-carboxamide  (cytoplasm)
   Genes: C5DQ70_ZYGRC

103. phosphoribosylaminoimidazolecarboxamide formyltransferase (reversible) (r_0912_REV), EC 2.1.2.3, 3.5.4.10
   phosphoribosyl-formamido-carboxamide + THF -> 10-formyl-THF + AICAR  (cytoplasm)
   Genes: C5DQ70_ZYGRC

104. IMP dehydrogenase (No1) (r_0565No1)
   H2O + IMP + NAD + 0.0092593 prot_C5DS52 -> H+ + NADH + xanthosine-5-phosphate  (cytoplasm)
   Genes: C5DS52_ZYGRC

105. glycine hydroxymethyltransferase (arm) (arm_r_0502)
   L-serine + THF -> pmet_r_0502  (cytoplasm)
   Genes: C5DRK3_ZYGRC or C5DX90_ZYGRC

106. glycine hydroxymethyltransferase (No1) (r_0502No1)
   pmet_r_0502 + 1.8519e-05 prot_C5DRK3 -> 5,10-methylenetetrahydrofolate + H2O + L-glycine  (cytoplasm)
   Genes: C5DRK3_ZYGRC

107. glycine hydroxymethyltransferase (reversible) (arm) (arm_r_0502_REV)
   5,10-methylenetetrahydrofolate + H2O + L-glycine -> pmet_r_0502_REV  (cytoplasm)
   Genes: C5DRK3_ZYGRC or C5DX90_ZYGRC

108. glycine hydroxymethyltransferase (reversible) (No1) (r_0502_REVNo1)
   1.7581e-05 prot_C5DRK3 + pmet_r_0502_REV -> L-serine + THF  (cytoplasm)
   Genes: C5DRK3_ZYGRC

109. L-serine deaminase (r_0689), EC 4.3.1.17, 4.3.1.19
   L-serine -> ammonium + pyruvate  (cytoplasm)
   Genes: C5DZ64_ZYGRC or ZYRO0F15774g [C5DYU2_ZYGRC]

110. pyruvate decarboxylase (r_0959), EC 4.1.1.-, 4.1.1.1, 4.1.1.43, 4.1.1.74
   H+ + pyruvate -> acetaldehyde + CO2  (cytoplasm)
   Genes: C5DQ40_ZYGRC or C5DX22_ZYGRC

111. acetaldehyde condensation (r_0095), EC 4.1.1.-, 4.1.1.1, 4.1.1.43, 4.1.1.74
   2 acetaldehyde -> (R)-acetoin  (cytoplasm)
   Genes: C5DQ40_ZYGRC or C5DX22_ZYGRC

112. pyruvate decarboxylase (acetoin-forming) (r_0960), EC 4.1.1.-, 4.1.1.1, 4.1.1.43, 4.1.1.74
   acetaldehyde + H+ + pyruvate -> (R)-acetoin + CO2  (cytoplasm)
   Genes: C5DQ40_ZYGRC or C5DX22_ZYGRC

113. alcohol dehydrogenase, (acetaldehyde to ethanol) (r_2115), EC 1.1.1.1
   acetaldehyde + H+ + NADH -> ethanol + NAD  (cytoplasm)
   Genes: ZYRO0C12562g [C5DTZ6_ZYGRC] or ZYRO0G03410g [C5DZD3_ZYGRC] or ZYRO0C12562g [C5DTZ6_ZYGRC]

114. alcohol dehydrogenase (ethanol to acetaldehyde) (r_0163), EC 1.1.1.1
   ethanol + NAD -> acetaldehyde + H+ + NADH  (cytoplasm)
   Genes: ZYRO0C12562g [C5DTZ6_ZYGRC] or ZYRO0G03410g [C5DZD3_ZYGRC] or ZYRO0C12562g [C5DTZ6_ZYGRC]

115. acetaldehyde dehydrogenase (r_2116), EC 1.2.1.3
   acetaldehyde + H2O + NAD -> acetate + H+ + NADH  (cytoplasm)
   Genes: ZYRO0A07216g [C5DPY8_ZYGRC] or C5DSI8_ZYGRC or C5DTH7_ZYGRC or C5DPZ0_ZYGRC

116. glycine hydroxymethyltransferase (reversible) (No2) (r_0502_REVNo2)
   1.7581e-05 prot_C5DX90 + pmet_r_0502_REV -> L-serine + THF  (cytoplasm)
   Genes: C5DX90_ZYGRC

117. glycine hydroxymethyltransferase (No2) (r_0502No2)
   pmet_r_0502 + 1.8519e-05 prot_C5DX90 -> 5,10-methylenetetrahydrofolate + H2O + L-glycine  (cytoplasm)
   Genes: C5DX90_ZYGRC

118. fumarase, cytoplasmic (r_0452), EC 4.2.1.2
   fumarate + H2O -> (S)-malate  (cytoplasm)
   Genes: C5DTE8_ZYGRC

119. fumarase, cytoplasmic (reversible) (r_0452_REV), EC 4.2.1.2
   (S)-malate -> fumarate + H2O  (cytoplasm)
   Genes: C5DTE8_ZYGRC

120. argininosuccinate lyase (reversible) (r_0207_REV), EC 4.3.2.1
   fumarate + L-arginine -> (N(omega)-L-arginino)succinic acid  (cytoplasm)
   Genes: C5E1R5_ZYGRC

121. argininosuccinate lyase (r_0207), EC 4.3.2.1
   (N(omega)-L-arginino)succinic acid -> fumarate + L-arginine  (cytoplasm)
   Genes: C5E1R5_ZYGRC

122. adenylosuccinate lyase (reversible) (No1) (r_0152_REVNo1)
   AMP + fumarate + 0.00015964 prot_C5DRF1 -> adenylo-succinate  (cytoplasm)
   Genes: C5DRF1_ZYGRC

123. adenylosuccinate lyase (No1) (r_0152No1)
   adenylo-succinate + 0.00015964 prot_C5DRF1 -> AMP + fumarate  (cytoplasm)
   Genes: C5DRF1_ZYGRC

124. arginase (No1) (r_0206No1)
   H2O + L-arginine + 5.1728e-07 prot_C5DY65 -> ornithine + urea  (cytoplasm)
   Genes: C5DY65_ZYGRC

125. ornithine carbamoyltransferase (r_0816), EC 2.1.3.3
   carbamoyl phosphate + ornithine -> H+ + L-citrulline + phosphate  (cytoplasm)
   Genes: C5E0S0_ZYGRC

126. argininosuccinate synthase (r_0208), EC 6.3.4.5
   ATP + L-aspartate + L-citrulline -> (N(omega)-L-arginino)succinic acid + AMP + diphosphate + H+  (cytoplasm)
   Genes: C5DPR0_ZYGRC

127. argininosuccinate synthase (reversible) (r_0208_REV), EC 6.3.4.5
   (N(omega)-L-arginino)succinic acid + AMP + diphosphate + H+ -> ATP + L-aspartate + L-citrulline  (cytoplasm)
   Genes: C5DPR0_ZYGRC

128. asparagine synthase (glutamine-hydrolysing) (r_0211), EC 6.3.5.4
   ATP + H2O + L-aspartate + L-glutamine -> AMP + diphosphate + H+ + L-asparagine + L-glutamate  (cytoplasm)
   Genes: C5DQZ1_ZYGRC

129. L-asparaginase (r_0679), EC 3.5.1.1
   H2O + L-asparagine -> ammonium + L-aspartate  (cytoplasm)
   Genes: C5DW00_ZYGRC

130. aspartate kinase (No1) (r_0215No1)
   ATP + L-aspartate + 1.2237e-06 prot_C5DWQ0 -> 4-phospho-L-aspartate + ADP  (cytoplasm)
   Genes: C5DWQ0_ZYGRC

131. aspartate-semialdehyde dehydrogenase (r_0219), EC 1.2.1.11
   4-phospho-L-aspartate + H+ + NADPH -> L-aspartate 4-semialdehyde + NADP(+) + phosphate  (cytoplasm)
   Genes: C5DYK4_ZYGRC

132. homoserine dehydrogenase (NADH) (r_0546), EC 1.1.1.3
   H+ + L-aspartate 4-semialdehyde + NADH -> L-homoserine + NAD  (cytoplasm)
   Genes: C5DRI8_ZYGRC

133. homoserine kinase (r_0548), EC 2.7.1.39
   ATP + L-homoserine -> ADP + H+ + O-phospho-L-homoserine  (cytoplasm)
   Genes: C5E0V9_ZYGRC

134. threonine synthase (r_1041), EC 4.2.3.1
   H2O + O-phospho-L-homoserine -> L-threonine + phosphate  (cytoplasm)
   Genes: C5DVQ5_ZYGRC

135. L-threonine deaminase (r_0692), EC 4.3.1.17, 4.3.1.19
   L-threonine -> 2-oxobutanoate + ammonium  (cytoplasm)
   Genes: C5DZ64_ZYGRC or ZYRO0F15774g [C5DYU2_ZYGRC]

136. threonine aldolase (r_1040), EC 4.1.2.48
   L-threonine -> acetaldehyde + L-glycine  (cytoplasm)
   Genes: C5DXJ1_ZYGRC

137. homoserine dehydrogenase (NADP) (r_0547), EC 1.1.1.3
   H+ + L-aspartate 4-semialdehyde + NADPH -> L-homoserine + NADP(+)  (cytoplasm)
   Genes: C5DRI8_ZYGRC

138. isoleucine transaminase (reversible) (No1) (r_0663_REVNo1)
   (S)-3-methyl-2-oxopentanoate + L-glutamate + 2.584e-07 prot_C5E1Q1 -> 2-oxoglutarate + L-isoleucine  (cytoplasm)
   Genes: C5E1Q1_ZYGRC

139. L-erythro-4-hydroxyglutamate:2-oxoglutarate aminotransferase (No1) (r_0681No1)
   2-oxoglutarate + erythro-4-hydroxy-L-glutamic acid + 8.6266e-07 prot_C5DRL3 -> 4-hydroxy-2-oxoglutarate + L-glutamate  (cytoplasm)
   Genes: C5DRL3_ZYGRC

140. leucine transaminase (reversible) (No1) (r_0699_REVNo1)
   4-methyl-2-oxopentanoate + L-glutamate + 2.584e-07 prot_C5E1Q1 -> 2-oxoglutarate + L-leucine  (cytoplasm)
   Genes: C5E1Q1_ZYGRC

141. leucine transaminase (No1) (r_0699No1)
   2-oxoglutarate + L-leucine + 3.0933e-07 prot_C5E1Q1 -> 4-methyl-2-oxopentanoate + L-glutamate  (cytoplasm)
   Genes: C5E1Q1_ZYGRC

142. valine transaminase (reversible) (No1) (r_1087_REVNo1)
   3-methyl-2-oxobutanoate + L-glutamate + 2.584e-07 prot_C5E1Q1 -> 2-oxoglutarate + L-valine  (cytoplasm)
   Genes: C5E1Q1_ZYGRC

143. ornithine transaminase (No1) (r_0819No1)
   2-oxoglutarate + ornithine + 1.4065e-07 prot_C5DS58 -> L-glutamate + L-glutamic 5-semialdehyde  (cytoplasm)
   Genes: C5DS58_ZYGRC

144. valine transaminase (No1) (r_1087No1)
   2-oxoglutarate + L-valine + 2.2474e-07 prot_C5E1Q1 -> 3-methyl-2-oxobutanoate + L-glutamate  (cytoplasm)
   Genes: C5E1Q1_ZYGRC

145. 3-methyl-2-oxobutanoate decarboxylase (r_0062), EC 4.1.1.-, 4.1.1.1, 4.1.1.43, 4.1.1.74
   3-methyl-2-oxobutanoate + H+ -> CO2 + isobutyraldehyde  (cytoplasm)
   Genes: C5DQ40_ZYGRC or C5DX22_ZYGRC

146. aldehyde dehydrogenase (isobutyl alcohol, NADP) (r_0184), EC 1.1.1.2
   H+ + isobutyraldehyde + NADPH -> isobutanol + NADP(+)  (cytoplasm)
   Genes: ZYRO0G10318g [C5E073_ZYGRC]

147. aldehyde dehydrogenase (isobutyl alcohol, NAD) (arm) (arm_r_0182)
   H+ + isobutyraldehyde + NADH -> pmet_r_0182  (cytoplasm)
   Genes: ZYRO0C12562g [C5DTZ6_ZYGRC] or ZYRO0G03410g [C5DZD3_ZYGRC] or ZYRO0C12562g [C5DTZ6_ZYGRC] or C5DYB4_ZYGRC

148. aldehyde dehydrogenase (isobutyl alcohol, NAD) (No1) (r_0182No1)
   8.0515e-06 prot_C5DTZ6 + pmet_r_0182 -> isobutanol + NAD  (cytoplasm)
   Genes: ZYRO0C12562g [C5DTZ6_ZYGRC]

149. aldehyde dehydrogenase (isobutyl alcohol, NAD) (No2) (r_0182No2)
   8.0515e-06 prot_C5DZD3 + pmet_r_0182 -> isobutanol + NAD  (cytoplasm)
   Genes: ZYRO0G03410g [C5DZD3_ZYGRC]

150. aldehyde dehydrogenase (isobutyl alcohol, NAD) (No3) (r_0182No3)
   8.0515e-06 prot_C5DYB4 + pmet_r_0182 -> isobutanol + NAD  (cytoplasm)
   Genes: ZYRO0C12562g [C5DTZ6_ZYGRC]

151. ornithine decarboxylase (r_0817), EC 4.1.1.17
   H+ + ornithine -> CO2 + putrescine  (cytoplasm)
   Genes: C5DS19_ZYGRC

152. malate dehydrogenase, cytoplasmic (No1) (r_0714No1)
   (S)-malate + NAD + 1.5432e-05 prot_C5DSS7 -> H+ + NADH + oxaloacetate  (cytoplasm)
   Genes: C5DSS7_ZYGRC

153. phosphoenolpyruvate carboxykinase (r_0884), EC 4.1.1.49
   ATP + oxaloacetate -> ADP + CO2 + phosphoenolpyruvate  (cytoplasm)
   Genes: C5DSF5_ZYGRC

154. 3-phosphoshikimate 1-carboxyvinyltransferase (No1) (r_0065No1)
   3-phosphoshikimic acid + phosphoenolpyruvate + 8.2672e-06 prot_C5DVG6 -> 5-O-(1-carboxyvinyl)-3-phosphoshikimic acid + phosphate  (cytoplasm)
   Genes: ARO1 [ARO1_ZYGRC]

155. chorismate synthase (No1) (r_0279No1)
   5-O-(1-carboxyvinyl)-3-phosphoshikimic acid + 0.00031928 prot_C5DPE2 -> chorismate + phosphate  (cytoplasm)
   Genes: C5DPE2_ZYGRC

156. anthranilate synthase (r_0203), EC 4.1.3.27
   chorismate + L-glutamine -> anthranilate + H+ + L-glutamate + pyruvate  (cytoplasm)
   Genes: C5DQU0_ZYGRC and C5DZ89_ZYGRC

157. chorismate mutase (No1) (r_0278No1)
   chorismate + 7.6947e-07 prot_C5DUE5 -> prephenate  (cytoplasm)
   Genes: C5DUE5_ZYGRC

158. prephenate dehydratase (r_0938), EC 4.2.1.51
   H+ + prephenate -> CO2 + H2O + keto-phenylpyruvate  (cytoplasm)
   Genes: C5DSU3_ZYGRC

159. phenylalanine transaminase (reversible) (r_2117_REV), EC 2.6.1.57, 2.6.1.7
   keto-phenylpyruvate + L-alanine -> L-phenylalanine + pyruvate  (cytoplasm)
   Genes: C5DZL2_ZYGRC

160. pyruvate kinase (No1) (r_0962No1)
   ADP + H+ + phosphoenolpyruvate + 1.1973e-06 prot_C5DV84 -> ATP + pyruvate  (cytoplasm)
   Genes: C5DV84_ZYGRC

161. malate dehydrogenase, cytoplasmic (reversible) (No1) (r_0714_REVNo1)
   H+ + NADH + oxaloacetate + 6.101e-08 prot_C5DSS7 -> (S)-malate + NAD  (cytoplasm)
   Genes: C5DSS7_ZYGRC

162. aldehyde dehydrogenase (2-methylbutanol, NAD) (arm) (arm_r_0166)
   2-methylbutanal + H+ + NADH -> pmet_r_0166  (cytoplasm)
   Genes: ZYRO0C12562g [C5DTZ6_ZYGRC] or ZYRO0G03410g [C5DZD3_ZYGRC] or ZYRO0C12562g [C5DTZ6_ZYGRC] or C5DYB4_ZYGRC

163. aldehyde dehydrogenase (2-methylbutanol, NAD) (No1) (r_0166No1)
   pmet_r_0166 + 8.0515e-06 prot_C5DTZ6 -> 2-methylbutanol + NAD  (cytoplasm)
   Genes: ZYRO0C12562g [C5DTZ6_ZYGRC]

164. aldehyde dehydrogenase (2-methylbutanol, NAD) (No2) (r_0166No2)
   pmet_r_0166 + 8.0515e-06 prot_C5DZD3 -> 2-methylbutanol + NAD  (cytoplasm)
   Genes: ZYRO0G03410g [C5DZD3_ZYGRC]

165. aldehyde dehydrogenase (2-methylbutanol, NAD) (No3) (r_0166No3)
   pmet_r_0166 + 8.0515e-06 prot_C5DYB4 -> 2-methylbutanol + NAD  (cytoplasm)
   Genes: ZYRO0C12562g [C5DTZ6_ZYGRC]

166. aspartate transaminase (reversible) (No2) (r_0216_REVNo2)
   4.8393e-07 prot_C5DZC7 + pmet_r_0216_REV -> 2-oxoglutarate + L-aspartate  (cytoplasm)
   Genes: C5DZC7_ZYGRC

167. aspartate transaminase (No2) (r_0216No2)
   pmet_r_0216 + 8.6266e-07 prot_C5DZC7 -> L-glutamate + oxaloacetate  (cytoplasm)
   Genes: C5DZC7_ZYGRC

168. histidinol-phosphatase (No1) (r_0537No1)
   H2O + L-histidinol phosphate + 6.6138e-07 prot_C5E1R2 -> L-histidinol + phosphate  (cytoplasm)
   Genes: C5E1R2_ZYGRC

169. histidinol dehydrogenase (r_0536), EC 1.1.1.23, 3.5.4.19, 3.6.1.31
   H2O + L-histidinol + 2 NAD -> 3 H+ + L-histidine + 2 NADH  (cytoplasm)
   Genes: C5DZ22_ZYGRC

170. L-aminoadipate-semialdehyde dehydrogenase (NADPH) (r_0678), EC 1.2.1.31, 1.2.1.95, 2.7.8.7
   ATP + H+ + L-2-aminoadipate + NADPH -> AMP + diphosphate + L-allysine + NADP(+)  (cytoplasm)
   Genes: C5DUG5_ZYGRC and C5DPD8_ZYGRC

171. isocitrate dehydrogenase (NADP) (No2) (r_0659No2)
   pmet_r_0659 + 4.7646e-06 prot_C5DRZ2 -> 2-oxoglutarate + CO2 + NADPH  (cytoplasm)
   Genes: C5DRZ2_ZYGRC

172. shikimate kinase (No1) (r_0997No1)
   ATP + shikimate + 0.00018519 prot_C5DVG6 -> 3-phosphoshikimic acid + ADP + H+  (cytoplasm)
   Genes: ARO1 [ARO1_ZYGRC]

173. sedoheptulose 1,7-bisphosphate D-glyceraldehyde-3-phosphate-lyase (reversible) (No1) (r_0990_REVNo1)
   D-erythrose 4-phosphate + dihydroxyacetone phosphate + 0.13889 prot_C5E4J1 -> sedoheptulose 1,7-bisphosphate  (cytoplasm)
   Genes: C5E4J1_ZYGRC

174. sedoheptulose bisphosphatase (r_2126), EC 3.1.3.37
   sedoheptulose 1,7-bisphosphate -> phosphate + sedoheptulose 7-phosphate  (cytoplasm)
   Genes: C5DV40_ZYGRC

175. phosphofructokinase (s7p) (arm) (arm_r_0887)
   ATP + sedoheptulose 7-phosphate -> pmet_r_0887  (cytoplasm)
   Genes: C5DRF9_ZYGRC or C5DVS9_ZYGRC

176. phosphofructokinase (s7p) (No1) (r_0887No1)
   7.7809e-07 prot_C5DRF9 + pmet_r_0887 -> ADP + H+ + sedoheptulose 1,7-bisphosphate  (cytoplasm)
   Genes: C5DRF9_ZYGRC

177. sedoheptulose 1,7-bisphosphate D-glyceraldehyde-3-phosphate-lyase (No1) (r_0990No1)
   sedoheptulose 1,7-bisphosphate + 0.092593 prot_C5E4J1 -> D-erythrose 4-phosphate + dihydroxyacetone phosphate  (cytoplasm)
   Genes: C5E4J1_ZYGRC

178. glycerol-3-phosphate dehydrogenase (NAD) (No1) (r_0491No1)
   dihydroxyacetone phosphate + H+ + NADH + 7.1225e-07 prot_C5DPR1 -> glycerol 3-phosphate + NAD  (cytoplasm)
   Genes: ZYRO0A05390g [C5DPR1_ZYGRC]

179. triose-phosphate isomerase (No1) (r_1054No1)
   dihydroxyacetone phosphate + 5.5556e-07 prot_C5E0G0 -> glyceraldehyde 3-phosphate  (cytoplasm)
   Genes: C5E0G0_ZYGRC

180. fructose-bisphosphate aldolase (reversible) (No1) (r_0450_REVNo1)
   dihydroxyacetone phosphate + glyceraldehyde 3-phosphate + 0.13889 prot_C5E4J1 -> D-fructose 1,6-bisphosphate  (cytoplasm)
   Genes: C5E4J1_ZYGRC

181. fructose-bisphosphate aldolase (No1) (r_0450No1)
   D-fructose 1,6-bisphosphate + 4.3066e-06 prot_C5E4J1 -> dihydroxyacetone phosphate + glyceraldehyde 3-phosphate  (cytoplasm)
   Genes: C5E4J1_ZYGRC

182. D-fructose 1-phosphate D-glyceraldehyde-3-phosphate-lyase (reversible) (No1) (r_0322_REVNo1)
   D-glyceraldehyde + dihydroxyacetone phosphate + 0.13889 prot_C5E4J1 -> D-fructose 1-phosphate  (cytoplasm)
   Genes: C5E4J1_ZYGRC

183. D-fructose 1-phosphate D-glyceraldehyde-3-phosphate-lyase (No1) (r_0322No1)
   D-fructose 1-phosphate + 4.5687e-05 prot_C5E4J1 -> D-glyceraldehyde + dihydroxyacetone phosphate  (cytoplasm)
   Genes: C5E4J1_ZYGRC

184. triose-phosphate isomerase (reversible) (No1) (r_1054_REVNo1)
   glyceraldehyde 3-phosphate + 1.6633e-08 prot_C5E0G0 -> dihydroxyacetone phosphate  (cytoplasm)
   Genes: C5E0G0_ZYGRC

185. phosphofructokinase (s7p) (No2) (r_0887No2)
   7.7809e-07 prot_C5DVS9 + pmet_r_0887 -> ADP + H+ + sedoheptulose 1,7-bisphosphate  (cytoplasm)
   Genes: C5DVS9_ZYGRC

186. phosphoglycerate mutase (reversible) (No2) (r_0893_REVNo2)
   5.2411e-07 prot_C5DTS1 + pmet_r_0893_REV -> 3-phosphonato-D-glycerate(3-)  (cytoplasm)
   Genes: C5DTS1_ZYGRC

187. phosphoglycerate mutase (No2) (r_0893No2)
   5.2411e-07 prot_C5DTS1 + pmet_r_0893 -> 2-phospho-D-glyceric acid  (cytoplasm)
   Genes: C5DTS1_ZYGRC

188. phosphomannomutase (reversible) (No1) (r_0902_REVNo1)
   D-mannose 6-phosphate + 2.775e-05 prot_C5DX58 -> D-mannose 1-phosphate  (cytoplasm)
   Genes: C5DX58_ZYGRC